# Chromatin organisation > post-translational histone modification

Organism: Arabidopsis thaliana
Source: MapMan bin assignment (MapMan store resource 532)

Chromatin organisation > post-translational histone modification > histone methylation (95):
ELF6 PRMT4A JMJ14 ATXR5 LDL1 SUVR2 SUVR1 AT1G22950 AT1G63490 SDG4 AT2G32000 VEL1 VRN5 ATXR2 VEL2 EMF2 LDL3 MSI1 SUVH4 MEE27 VRN2 PRMT1A CLF EML4 AT2G38950
EFS AT1G51745 AT5G19950 TRB2 SUVH5 AT5G46910 SWN SDG29 B160 ASHH3 ATX1 AT1G48740 AT5G63080 FIS2 AT1G09060 AT3G45880 AT5G66240 AT1G78280 PKDM7D AT3G63270 SDG25 AT5G19840 JMJD5 SUVR5 LDL2
SDG2 PRMT11 AT5G43660 ASHH4 AT1G48700 PRMT4B SDG35 MEA FIE AT3G21295 TRB3 SDG14 TRO SUVH6 SDG38 EML3 AT5G06550 FLD VIN3 WDR5b EML2 AT4G16810 ASHH1 IBM1 AT1G62310
TRB1 SUVR4 AT1G09320 ASHR2 AT3G18210 BLI SDG16 WDR5a AT3G03140 JMJ18 ATX2 SDG20 ATXR6 RBL EML1 AT1G11950 SDG37 AT4G00990 AT5G24500 REF6

Chromatin organisation > post-translational histone modification > histone acetylation (64):
ARP4, AT1G02740, AT1G09040, AT1G09050, AT1G16690, AT1G19330, AT1G26470, AT1G55050, AT1G75060, AT1G79020, AT2G17930, AT2G47210, AT2G47820, AT3G24870, AT3G24880, AT3G49830, AT3G52250, AT3G55350, AT4G14385, AT4G36080, AT4G37280, AT5G08450, AT5G67630, GAS41, HAC1,
HAC12, HAC2, HAC4, HAC5, HAM1, HAM2, HD1, HD2B, HD2C, HDA05, HDA08, hda10, HDA14, HDA15, hda17, HDA18, HDA2, HDA3, HDA6, HDA7, HDA9, HDT4, HOS15, ING1, ING2,
MBD02, MBD1, MBD4, RIN1, SAP18, SNL1, SNL2, SNL3, SNL4, SNL5, SNL6, SRT1, SRT2, TAF14

Chromatin organisation > post-translational histone modification > histone phosphorylation (9):
AT2G25760, AT3G03930, AT3G03940, AT3G13670, AT5G18190, AUR1, AUR2, AUR3, Haspin

Chromatin organisation > post-translational histone modification > PRC1 bifunctional histone ubiquitination and methylation reader complex (24):
AL1 AL2 AL3 AL4 AL5 AL6 AL7 AT3G23060 AT3G42660 AT4G04260 AT4G08455 DRIP1 DRIP2 EBS EMF1 HSI2 HSL1 RING1A RING1B RTV1 SHL1 TFL2 VAL3 VRN1

Identifier: 12.3
Parent bin: Chromatin organisation
Child terms with annotated genes: Chromatin organisation > post-translational histone modification > histone methylation (95); Chromatin organisation > post-translational histone modification > histone acetylation (64); Chromatin organisation > post-translational histone modification > histone phosphorylation (9); Chromatin organisation > post-translational histone modification > PRC1 bifunctional histone ubiquitination and methylation reader complex (24)
